Tetrahydrofolate biosynthesis in Actinobaculum massiliense ACS-171-V-Col2

Class: Cofactor biosynthesis. Proteins placed by automatic annotation (unreviewed entries).

Sub-pathway: 2-amino-4-hydroxy-6-hydroxymethyl-7,8-dihydropteridine diphosphate from 7,8-dihydroneopterin triphosphate
Step 4 of 4: 2-amino-4-hydroxy-6-hydroxymethyldihydropteridine diphosphokinase (EC 2.7.6.3); dihydroneopterin aldolase (EC 4.1.2.25). Genes: HMPREF9233_00471 (K9EEM0)
  6-hydroxymethyl-7,8-dihydropterin + ATP = (7,8-dihydropterin-6-yl)methyl diphosphate + AMP + H(+) [RHEA:11412]
  7,8-dihydroneopterin = 6-hydroxymethyl-7,8-dihydropterin + glycolaldehyde [RHEA:10540]

Sub-pathway: 7,8-dihydrofolate from 2-amino-4-hydroxy-6-hydroxymethyl-7,8-dihydropteridine diphosphate and 4-aminobenzoate
Step 1 of 2: dihydropteroate synthase (EC 2.5.1.15). Genes: HMPREF9233_00472 (K9F2I6)
  (7,8-dihydropterin-6-yl)methyl diphosphate + 4-aminobenzoate = 7,8-dihydropteroate + diphosphate [RHEA:19949]

Not placed at a step:
Other members. Genes: HMPREF9233_00337 (K9F240)
